DTTP biosynthesis in Leifsonia tongyongensis

Class: Pyrimidine metabolism. Proteins placed by automatic annotation (unreviewed entries).

Member: thymidylate synthase (EC 2.1.1.45). Genes: thyA (G3T36_11025, A0A6L9XYR8)
  dUMP + (6R)-5,10-methylene-5,6,7,8-tetrahydrofolate = 7,8-dihydrofolate + dTMP [RHEA:12104]
Member: thymidylate synthase (FAD) (EC 2.1.1.148). Genes: thyX (G3T36_16840, A0A6L9Y1I4)
  dUMP + (6R)-5,10-methylene-5,6,7,8-tetrahydrofolate + NADPH + H(+) = dTMP + (6S)-5,6,7,8-tetrahydrofolate + NADP(+) [RHEA:29043]
